Organism: Cenchrus purpureus
Source: MapMan bin assignment (PLAZA 5.0)

Complex (23):
GWHGAORA031783 GWHGAORA032510 GWHGAORA049123 GWHGAORA049140 GWHGAORA018771 GWHGAORA006650 GWHGAORA011524 GWHGAORA038848 GWHGAORA031813 GWHGAORA022720 GWHGAORA044640 GWHGAORA051863 GWHGAORA042526 GWHGAORA043850 GWHGAORA003926 GWHGAORA042535 GWHGAORA007323 GWHGAORA008585 GWHGAORA006640 GWHGAORA048472 GWHGAORA061862 GWHGAORA051848 GWHGAORA043854

Complex (35):
GWHGAORA002982 GWHGAORA002984 GWHGAORA003416 GWHGAORA003515 GWHGAORA005106 GWHGAORA005944 GWHGAORA006743 GWHGAORA009959 GWHGAORA012763 GWHGAORA012874 GWHGAORA013409 GWHGAORA015953 GWHGAORA016468 GWHGAORA016469 GWHGAORA027474 GWHGAORA029378 GWHGAORA029476 GWHGAORA030146 GWHGAORA031419 GWHGAORA032127 GWHGAORA035641 GWHGAORA036036 GWHGAORA036037 GWHGAORA036089 GWHGAORA044262
GWHGAORA044468 GWHGAORA044991 GWHGAORA046654 GWHGAORA049044 GWHGAORA049927 GWHGAORA049935 GWHGAORA054661 GWHGAORA055917 GWHGAORA057097 GWHGAORA065056

Assembly (74):
GWHGAORA002902, GWHGAORA004488, GWHGAORA005204, GWHGAORA006649, GWHGAORA006659, GWHGAORA007083, GWHGAORA007907, GWHGAORA008130, GWHGAORA009736, GWHGAORA011533, GWHGAORA012193, GWHGAORA012212, GWHGAORA014216, GWHGAORA014929, GWHGAORA014976, GWHGAORA015086, GWHGAORA015118, GWHGAORA015143, GWHGAORA015255, GWHGAORA016597, GWHGAORA020556, GWHGAORA022123, GWHGAORA022153, GWHGAORA023007, GWHGAORA024624,
GWHGAORA026114, GWHGAORA026337, GWHGAORA027418, GWHGAORA028158, GWHGAORA028727, GWHGAORA028739, GWHGAORA028893, GWHGAORA030256, GWHGAORA030598, GWHGAORA030607, GWHGAORA030974, GWHGAORA031556, GWHGAORA031570, GWHGAORA032554, GWHGAORA032760, GWHGAORA037270, GWHGAORA037465, GWHGAORA037877, GWHGAORA039570, GWHGAORA040317, GWHGAORA043806, GWHGAORA044843, GWHGAORA045428, GWHGAORA045794, GWHGAORA045804,
GWHGAORA046137, GWHGAORA046190, GWHGAORA047638, GWHGAORA047862, GWHGAORA048701, GWHGAORA049124, GWHGAORA053010, GWHGAORA054299, GWHGAORA054602, GWHGAORA056644, GWHGAORA057639, GWHGAORA057662, GWHGAORA057667, GWHGAORA057844, GWHGAORA057857, GWHGAORA058038, GWHGAORA058134, GWHGAORA058147, GWHGAORA058279, GWHGAORA059987, GWHGAORA061680, GWHGAORA062415, GWHGAORA065355, GWHGAORA065475

Repair and reassembly cycle (33):
GWHGAORA002348, GWHGAORA003458, GWHGAORA010017, GWHGAORA010018, GWHGAORA010019, GWHGAORA010023, GWHGAORA010063, GWHGAORA010201, GWHGAORA010233, GWHGAORA010234, GWHGAORA014915, GWHGAORA014965, GWHGAORA016280, GWHGAORA016727, GWHGAORA018551, GWHGAORA019280, GWHGAORA024291, GWHGAORA026037, GWHGAORA028772, GWHGAORA029148, GWHGAORA046796, GWHGAORA046842, GWHGAORA046843, GWHGAORA046940, GWHGAORA054217,
GWHGAORA056501, GWHGAORA057311, GWHGAORA057795, GWHGAORA057804, GWHGAORA058010, GWHGAORA058028, GWHGAORA059423, GWHGAORA059709

Photosynthetic acclimation (72):
GWHGAORA000968, GWHGAORA001063, GWHGAORA001766, GWHGAORA002143, GWHGAORA002403, GWHGAORA003340, GWHGAORA007235, GWHGAORA007848, GWHGAORA009048, GWHGAORA012690, GWHGAORA013418, GWHGAORA014215, GWHGAORA014291, GWHGAORA016595, GWHGAORA016792, GWHGAORA017899, GWHGAORA021124, GWHGAORA021290, GWHGAORA021305, GWHGAORA022764, GWHGAORA022796, GWHGAORA023323, GWHGAORA024381, GWHGAORA024403, GWHGAORA025152,
GWHGAORA025369, GWHGAORA025548, GWHGAORA027244, GWHGAORA027317, GWHGAORA027573, GWHGAORA028178, GWHGAORA030771, GWHGAORA030784, GWHGAORA031520, GWHGAORA032581, GWHGAORA032701, GWHGAORA033735, GWHGAORA035611, GWHGAORA035639, GWHGAORA036431, GWHGAORA038296, GWHGAORA038358, GWHGAORA041210, GWHGAORA043339, GWHGAORA043458, GWHGAORA043635, GWHGAORA043773, GWHGAORA044887, GWHGAORA045580, GWHGAORA045601,
GWHGAORA047905, GWHGAORA048597, GWHGAORA051356, GWHGAORA052540, GWHGAORA052716, GWHGAORA052990, GWHGAORA053095, GWHGAORA055568, GWHGAORA055753, GWHGAORA056002, GWHGAORA056647, GWHGAORA057643, GWHGAORA057671, GWHGAORA059779, GWHGAORA060620, GWHGAORA060818, GWHGAORA061826, GWHGAORA062494, GWHGAORA063181, GWHGAORA063201, GWHGAORA063323, GWHGAORA063807

MapMan bin: Photosynthesis > photophosphorylation > photosystem II
Identifier: 1.1.1
Parent bin: Photosynthesis > photophosphorylation
Child terms with annotated genes: Photosynthesis > photophosphorylation > photosystem II > LHC-II complex (23); Photosynthesis > photophosphorylation > photosystem II > PS-II complex (35); Photosynthesis > photophosphorylation > photosystem II > assembly (74); Photosynthesis > photophosphorylation > photosystem II > repair and reassembly cycle (33); Photosynthesis > photophosphorylation > photosystem II > photosynthetic acclimation (72)
